A KEGG organism pathway
Organism: Agrobacterium cucumeris (Prokaryotes > Bacteria > Alphaproteobacteria > Agrobacterium)
The steps and any description are KEGG's general ones. This genome's genes are matched to them by orthology.

Genes
  recJ (KZ699_06365): single-stranded-DNA-specific exonuclease RecJ [K07462; EC 3.1.-.-]
  KZ699_06050: single-stranded DNA-binding protein [K03111]
  recF (KZ699_13120): DNA replication/repair protein RecF [K03629]
  recO (KZ699_03830): DNA repair protein RecO [K03584]
  recR (KZ699_13215): recombination mediator RecR [K06187]
  recA (KZ699_07945): recombinase RecA [K03553]
  polA (KZ699_13295): DNA polymerase I [K02335; EC 2.7.7.7]
  ruvA (KZ699_18470): Holliday junction branch migration protein RuvA [K03550]
  ruvB (KZ699_18465): Holliday junction branch migration DNA helicase RuvB [K03551; EC 5.6.2.4]
  ruvC (KZ699_18475): crossover junction endodeoxyribonuclease RuvC [K01159; EC 3.1.21.10]
  recG (KZ699_07325): ATP-dependent DNA helicase RecG [K03655; EC 5.6.2.4]
  dnaE (KZ699_05035): DNA polymerase III subunit alpha [K02337; EC 2.7.7.7]
  dnaN (KZ699_14225): DNA polymerase III subunit beta [K02338; EC 2.7.7.7]
  KZ699_13230: DNA polymerase III subunit gamma/tau [K02343; EC 2.7.7.7]
  holA (KZ699_12350): DNA polymerase III subunit delta [K02340; EC 2.7.7.7]
  KZ699_05970: DNA polymerase III subunit delta' [K02341; EC 2.7.7.7]
  KZ699_08875: 3'-5' exonuclease [K02342; EC 2.7.7.7]
  dnaQ (KZ699_12795): DNA polymerase III subunit epsilon [K02342; EC 2.7.7.7]
  KZ699_14885: 3'-5' exonuclease [K02342; EC 2.7.7.7]
  KZ699_04175: DNA polymerase III subunit chi [K02339; EC 2.7.7.7]
  KZ699_11740: primosomal protein N' [K04066; EC 5.6.2.4]

Name of this pathway: Homologous recombination - Agrobacterium cucumeris
KEGG pathway acuc03440
Class: Genetic Information Processing > Replication and repair
